EMBL GEMs Mycoplasma buteonis ATCC 51371: Pentose phosphate pathway
Organism: Mycoplasma buteonis ATCC 51371
5 reactions and 4 genes.
The model file names no subsystems; reactions are grouped by the subsystem or pathway that their identifiers have in BiGG, VMH, KEGG or MetaCyc, so a group may be only a fragment of its pathway.

1. Glucose 6 phosphate isomerase (G6PI), EC 5.3.1.9
   D-Glucose 6-phosphate ⇌ Beta D glucose 6 phosphate  (cytosol)
   Genes: WP_036452191.1

2. Ribose-5-phosphate isomerase (RPI), EC 5.3.1.6
   Alpha-D-Ribose 5-phosphate ⇌ D-Ribulose 5-phosphate  (cytosol)
   Genes: WP_036452947.1

3. Ribulose 5-phosphate 3-epimerase (RPE), EC 5.1.3.1
   D-Ribulose 5-phosphate ⇌ D-Xylulose 5-phosphate  (cytosol)
   Genes: WP_036453091.1

4. Phosphofructokinase (s7p) (PFK_3), EC 2.7.1.11
   ATP + Sedoheptulose 7-phosphate → ADP + H+ + Sedoheptulose 1,7-bisphosphate  (cytosol)
   Genes: WP_036451939.1

5. Sedoheptulose-bisphosphatase (SBP), EC 3.1.3.37
   H2O + Sedoheptulose 1,7-bisphosphate → Phosphate + Sedoheptulose 7-phosphate  (cytosol)